Glycolysis in Lentibacter algarum

Class: Carbohydrate degradation. Proteins placed by automatic annotation (unreviewed entries).

Sub-pathway: D-glyceraldehyde 3-phosphate and glycerone phosphate from D-glucose
Step 2 of 4: glucose-6-phosphate isomerase (EC 5.3.1.9). Genes: pgi (SAMN05444486_102664, A0A1H3KP97)
  alpha-D-glucose 6-phosphate = beta-D-fructose 6-phosphate [RHEA:11816]
Step 4 of 4: fructose-bisphosphate aldolase (EC 4.1.2.13). Genes: SAMN05444486_103312 (A0A1H3M0W7)
  beta-D-fructose 1,6-bisphosphate = D-glyceraldehyde 3-phosphate + dihydroxyacetone phosphate [RHEA:14729]

Sub-pathway: D-glyceraldehyde 3-phosphate from glycerone phosphate
Step 1 of 1: triose-phosphate isomerase (EC 5.3.1.1). Genes: tpiA (SAMN05444486_102578, A0A1H3KJ92)
  D-glyceraldehyde 3-phosphate = dihydroxyacetone phosphate [RHEA:18585]

Sub-pathway: pyruvate from D-glyceraldehyde 3-phosphate
Step 2 of 5: phosphoglycerate kinase (EC 2.7.2.3). Genes: pgk (SAMN05444486_102523, A0A1H3KHF5)
  (2R)-3-phosphoglycerate + ATP = (2R)-3-phospho-glyceroyl phosphate + ADP [RHEA:14801]
Step 3 of 5: phosphoglycerate mutase (2,3-diphosphoglycerate-dependent) (EC 5.4.2.11); phosphoglycerate mutase (2,3-diphosphoglycerate-independent) (EC 5.4.2.12). Genes: gpmI (SAMN05444486_103192, A0A1H3LVA4)
  (2R)-2-phosphoglycerate = (2R)-3-phosphoglycerate [RHEA:15901]
Step 4 of 5: phosphopyruvate hydratase (EC 4.2.1.11). Genes: eno (SAMN05444486_102381, A0A1H3K779)
  (2R)-2-phosphoglycerate = phosphoenolpyruvate + H2O [RHEA:10164]
Step 5 of 5: pyruvate kinase (EC 2.7.1.40). Genes: SAMN05444486_103417 (A0A1H3M6B0)
  pyruvate + ATP = phosphoenolpyruvate + ADP + H(+) [RHEA:18157]
